Pathway: Homologous recombination - Crocodylus porosus (Australian saltwater crocodile)
KEGG pathway cpoo03440
Organism: Crocodylus porosus (Australian saltwater crocodile) (Eukaryotes > Animals > Reptiles > Crocodylia)
Derived from the reference map by orthology, which does not show that the pathway is active here.
Class: Genetic Information Processing > Replication and repair

Homologous recombination (HR) is essential for the accurate repair of DNA double-strand breaks (DSBs), potentially lethal lesions. HR takes place in the late S-G2 phase of the cell cycle and involves the generation of a single-stranded region of DNA, followed by strand invasion, formation of a Holliday junction, DNA synthesis using the intact strand as a template, branch migration and resolution. It is investigated that RecA/Rad51 family proteins play a central role. The breast cancer susceptibility protein Brca2 and the RecQ helicase BLM (Bloom syndrome mutated) are tumor suppressors that maintain genome integrity, at least in part, through HR.

Interactions and regulation (reference wiring, genes placed by orthology)
  Key: -> activation, -| inhibition, => induced expression, =| repressed expression, --- binding, -+- dissociation, ..> indirect effect, -/- lost interaction, ... state change.
  ATM phosphorylates BRCA1
  BRCA1 --- BRIP1; BARD1; RBBP8; PALB2; ABRAXAS1
  BRCA1 is linked to BRCA2 and SEM1 (relation type not given)
  RBBP8 --- MRE11
  BRIP1 --- TOPBP1
  BRCA2 --- SEM1
  PALB2 --- BRCA2
  RAD50 --- MRE11; RBBP8
  RAD50 is linked to NBN (relation type not given)
  BABAM1 --- BABAM2; BRCC3; ABRAXAS1
  BABAM1 is linked to UIMC1 (relation type not given)
  SYCP3 -| BRCA2

Genes
  BRCA2 (109305525): breast cancer type 2 susceptibility protein [K08775]
  ATM (109306698): serine-protein kinase ATM [K04728; EC 2.7.11.1]
  MRE11 (109306759): double-strand break repair protein MRE11A [K10865]
  XRCC2 (109306827): LOW QUALITY PROTEIN: DNA repair protein XRCC2 [K10879]
  POLD3 (109306907): DNA polymerase delta subunit 3 isoform X1 [K03504]
  109307435: DNA repair and recombination protein RAD54-like [K10875; EC 5.6.2.-]
  SEM1 (109309045): 26S proteasome complex subunit DSS1 [K10881]
  RPA3 (109309153): replication protein A 14 kDa subunit [K10740]
  BLM (109309241): Bloom syndrome protein [K10901; EC 5.6.2.4]
  RAD50 (109309855): DNA repair protein RAD50 [K10866; EC 3.6.-.-]
  UIMC1 (109310241): BRCA1-A complex subunit RAP80 isoform X1 [K20775]
  BRCC3 (109310950): lys-63-specific deubiquitinase BRCC36 [K11864; EC 3.4.19.-]
  TOPBP1 (109311411): DNA topoisomerase 2-binding protein 1 isoform X1 [K10728]
  TOP3B (109312788): DNA topoisomerase 3-beta-1 isoform X1 [K03165; EC 5.6.2.1]
  PALB2 (109314590): partner and localizer of BRCA2 isoform X1 [K10897]
  TOP3A (109314657): DNA topoisomerase 3-alpha [K03165; EC 5.6.2.1]
  EME1 (109315032): crossover junction endonuclease EME1 [K10882; EC 3.1.22.-]
  RAD52 (109316468): DNA repair protein RAD52 homolog isoform X1 [K10873]
  SSBP1 (109316518): single-stranded DNA-binding protein, mitochondrial isoform X1 [K03111]
  SYCP3 (109316549): synaptonemal complex protein 3 isoform X1 [K19528]
  RAD51D (109316987): DNA repair protein RAD51 homolog 4 isoform X1 [K10871]
  BRIP1 (109317161): Fanconi anemia group J protein [K15362; EC 5.6.2.3]
  RAD51C (109317185): DNA repair protein RAD51 homolog 3 isoform X1 [K10870]
  RPA1 (109317263): replication protein A 70 kDa DNA-binding subunit [K07466]
  RBBP8 (109317969): DNA endonuclease RBBP8 [K20773; EC 3.1.-.-]
  RPA2 (109318671): replication protein A 32 kDa subunit [K10739]
  BABAM1 (109318690): BRISC and BRCA1-A complex member 1 [K20776]
  BABAM2 (109319813): BRCA1-A complex subunit BRE [K12173]
  NBN (109320218): nibrin isoform X1 [K10867]
  BRCA1 (109320418): breast cancer type 1 susceptibility protein [K10605; EC 2.3.2.27]
  RAD54B (109320460): DNA repair and recombination protein RAD54B [K10877; EC 5.6.2.-]
  XRCC3 (109320612): DNA repair protein XRCC3 [K10880]
  RAD51B (109321237): DNA repair protein RAD51 homolog 2 isoform X1 [K10869]
  RAD51 (109321508): DNA repair protein RAD51 homolog 1 [K04482]
  ABRAXAS1 (109321990): BRCA1-A complex subunit Abraxas isoform X1 [K20774]
  BARD1 (109323016): BRCA1-associated RING domain protein 1 [K10683]
